MapMan bin: Solute transport > primary active transport > P-type ATPase superfamily
Species: Chara braunii
Database: MapMan bin assignment (PLAZA 5.0)
Identifier: 24.1.2
Parent bin: Solute transport > primary active transport
Child terms with annotated genes: Solute transport > primary active transport > P-type ATPase superfamily > P1 family (5); Solute transport > primary active transport > P-type ATPase superfamily > P2 family (5); Solute transport > primary active transport > P-type ATPase superfamily > P3 family (2); Solute transport > primary active transport > P-type ATPase superfamily > P4 family (13); Solute transport > primary active transport > P-type ATPase superfamily > P5 family (1)

Solute transport > primary active transport > P-type ATPase superfamily > P1 family (5):
CBR_g23299, CBR_g38499, CBR_g41425, CBR_g20392, CBR_g29490

Solute transport > primary active transport > P-type ATPase superfamily > P2 family (5):
ACA11b, ECA1, ECA3, ACA11a, ACA4

Solute transport > primary active transport > P-type ATPase superfamily > P3 family (2):
AHA2, AHA4

Solute transport > primary active transport > P-type ATPase superfamily > P4 family (13):
CBR_g34949, CBR_g12615, CBR_g6595, CBR_g38283, CBR_g6606, CBR_g7955, CBR_g48129, CBR_g26340, CBR_g40147, CBR_g80039, CBR_g29777, CBR_g26338, CBR_g38278

Solute transport > primary active transport > P-type ATPase superfamily > P5 family (1):
CBR_g48843
